# Vitamin B6 metabolism - Candidatus Pelagibacter sp. IMCC9063
KEGG pathway pel00750
Organism: Candidatus Pelagibacter sp. IMCC9063 (Prokaryotes > Bacteria > Alphaproteobacteria > Pelagibacter)
Genes are placed on KEGG's reference pathway by orthology. The organism may not use every step.
Class: Metabolism > Metabolism of cofactors and vitamins

Pyridoxal phosphate biosynthesis, erythrose-4P => pyridoxal-P (module M00124, partly present):
Step 1: D-Erythrose 4-phosphate <=> 4-Phospho-D-erythronate. Reaction R01825. No gene is listed for this step.
Step 2: 4-Phospho-D-erythronate <=> 2-Oxo-3-hydroxy-4-phosphobutanoate. Reaction R04210. No gene is listed for this step.
Step 3: 2-Oxo-3-hydroxy-4-phosphobutanoate <=> O-Phospho-4-hydroxy-L-threonine. O-Phospho-4-hydroxy-L-threonine + 2-Oxoglutarate <=> 2-Oxo-3-hydroxy-4-phosphobutanoate + L-Glutamate (R05085, EC 2.6.1.52). Catalysed by phosphoserine aminotransferase: SAR11G3_00846.
Step 4: O-Phospho-4-hydroxy-L-threonine => 2-Amino-3-oxo-4-phosphonooxybutyrate. O-Phospho-4-hydroxy-L-threonine + NAD+ <=> 2-Amino-3-oxo-4-phosphonooxybutyrate + NADH + H+ (R05681, EC 1.1.1.262). Catalysed by 4-hydroxythreonine-4-phosphate dehydrogenase: SAR11G3_00243, SAR11G3_00937.
Step 5: 2-Amino-3-oxo-4-phosphonooxybutyrate => 3-Amino-2-oxopropyl phosphate. 2-Amino-3-oxo-4-phosphonooxybutyrate <=> 3-Amino-2-oxopropyl phosphate + CO2 (R07406, EC 1.1.1.262). Catalysed by 4-hydroxythreonine-4-phosphate dehydrogenase: SAR11G3_00243, SAR11G3_00937.
Step 6: 3-Amino-2-oxopropyl phosphate => Pyridoxine phosphate. 3-Amino-2-oxopropyl phosphate + 1-Deoxy-D-xylulose 5-phosphate <=> Pyridoxine phosphate + Orthophosphate + 2 H2O (R05838, EC 2.6.99.2). Catalysed by pyridoxine 5-phosphate synthase: SAR11G3_01171.
Step 7: Pyridoxine phosphate => Pyridoxal phosphate. Pyridoxine phosphate + Oxygen <=> Hydrogen peroxide + Pyridoxal phosphate (R00278, EC 1.4.3.5). Catalysed by pyridoxamine 5'-phosphate oxidase: SAR11G3_01388.

Further reactions:
O-Phospho-4-hydroxy-L-threonine => 4-Hydroxy-L-threonine. O-Phospho-4-hydroxy-L-threonine + H2O <=> 4-Hydroxy-L-threonine + Orthophosphate (R05086, EC 4.2.3.1). Catalysed by threonine synthase: SAR11G3_00684.
Pyridoxine <=> Pyridoxal. Pyridoxine + Oxygen <=> Pyridoxal + Hydrogen peroxide (R01711, EC 1.4.3.5). Catalysed by pyridoxamine 5'-phosphate oxidase: SAR11G3_01388.
Pyridoxamine phosphate => Pyridoxal phosphate. Pyridoxamine phosphate + H2O + Oxygen <=> Pyridoxal phosphate + Ammonia + Hydrogen peroxide (R00277, EC 1.4.3.5). Catalysed by pyridoxamine 5'-phosphate oxidase: SAR11G3_01388.
Pyridoxamine <=> Pyridoxal. Pyridoxamine + H2O + Oxygen <=> Pyridoxal + Ammonia + Hydrogen peroxide (R01710, EC 1.4.3.5). Catalysed by pyridoxamine 5'-phosphate oxidase: SAR11G3_01388.
